Organism: Rubritalea profundi. Proteins placed by automatic annotation (unreviewed entries).

Sub-pathway: L-cysteine from L-serine
Step 1 of 2: serine O-acetyltransferase (EC 2.3.1.30). Genes: BSZ32_01570 (A0A2S7U5D2)
  L-serine + acetyl-CoA = O-acetyl-L-serine + CoA [RHEA:24560]

Pathway: L-cysteine biosynthesis (amino-acid biosynthesis) in Rubritalea profundi.
